Phosphatidylinositol phosphate biosynthesis in Phaethon lepturus

Class: Phospholipid metabolism. Proteins placed by automatic annotation (unreviewed entries).

Member: phosphatidylinositol-4,5-bisphosphate 3-kinase (EC 2.7.1.153); phosphatidylinositol 3-kinase (EC 2.7.1.137). Genes: N335_11408 (A0A091TB75)
  a 1,2-diacyl-sn-glycero-3-phospho-(1D-myo-inositol-4,5-bisphosphate) + ATP = a 1,2-diacyl-sn-glycero-3-phospho-(1D-myo-inositol-3,4,5-trisphosphate) + ADP + H(+) [RHEA:21292]
  a 1,2-diacyl-sn-glycero-3-phospho-(1D-myo-inositol) + ATP = a 1,2-diacyl-sn-glycero-3-phospho-(1D-myo-inositol-3-phosphate) + ADP + H(+) [RHEA:12709]
  1-octadecanoyl-2-(5Z,8Z,11Z,14Z)-eicosatetraenoyl-sn-glycero-3-phospho-1D-myo-inositol 4,5-bisphosphate + ATP = 1-octadecanoyl-2-(5Z,8Z,11Z,14Z-eicosatetraenoyl)-sn-glycero-3-phospho-(1D-myo-inositol 3,4,5-triphosphate) + ADP + H(+) [RHEA:43396]
Member: phosphatidylinositol-4,5-bisphosphate 3-kinase (EC 2.7.1.153); non-specific serine/threonine protein kinase (EC 2.7.11.1). Genes: N335_13733 (A0A091TQQ1)
  a 1,2-diacyl-sn-glycero-3-phospho-(1D-myo-inositol-4,5-bisphosphate) + ATP = a 1,2-diacyl-sn-glycero-3-phospho-(1D-myo-inositol-3,4,5-trisphosphate) + ADP + H(+) [RHEA:21292]
  L-seryl-[protein] + ATP = O-phospho-L-seryl-[protein] + ADP + H(+) [RHEA:17989]
  1-octadecanoyl-2-(5Z,8Z,11Z,14Z)-eicosatetraenoyl-sn-glycero-3-phospho-1D-myo-inositol 4,5-bisphosphate + ATP = 1-octadecanoyl-2-(5Z,8Z,11Z,14Z-eicosatetraenoyl)-sn-glycero-3-phospho-(1D-myo-inositol 3,4,5-triphosphate) + ADP + H(+) [RHEA:43396]
